A KEGG organism pathway
Organism: Spiroplasma turonicum (Prokaryotes > Bacteria > Mycoplasmatota > Spiroplasma)
Genes are placed on KEGG's reference pathway by orthology. The organism may not use every step.

Reaction sequence 1:
1. Acetyl-CoA <=> Acetyl phosphate. Acetyl-CoA + Orthophosphate <=> CoA + Acetyl phosphate (R00230, EC 2.3.1.8). Catalysed by phosphate acetyltransferase: STURON_001081.
2. Acetyl phosphate <=> Acetate. ATP + Acetate <=> ADP + Acetyl phosphate (R00315, EC 2.7.2.1). Catalysed by acetate kinase: STURON_001082.

Further reactions:
- Formate + Tetrahydrofolate => 10-Formyltetrahydrofolate. Tetrahydrofolate + Formate + ATP <=> ADP + Orthophosphate + 10-Formyltetrahydrofolate (R00943, EC 6.3.4.3). Catalysed by formate--tetrahydrofolate ligase: fhs (STURON_00971).
- 10-Formyltetrahydrofolate => 5,10-Methenyltetrahydrofolate. 5,10-Methenyltetrahydrofolate + H2O <=> 10-Formyltetrahydrofolate + H+ (R01655, EC 3.5.4.9). Catalysed by methylenetetrahydrofolate dehydrogenase (NADP+) / methenyltetrahydrofolate cyclohydrolase: folD (STURON_00972).
- 5,10-Methenyltetrahydrofolate => 5,10-Methylenetetrahydrofolate. 5,10-Methylenetetrahydrofolate + NADP+ <=> 5,10-Methenyltetrahydrofolate + NADPH (R01220, EC 1.5.1.5). Catalysed by methylenetetrahydrofolate dehydrogenase (NADP+) / methenyltetrahydrofolate cyclohydrolase: folD.

Name of this pathway: Carbon fixation pathways in prokaryotes - Spiroplasma turonicum
KEGG pathway stur00720
Class: Metabolism > Energy metabolism

Carbon fixation is an important pathway for autotrophs living in various environments. Plants and cyanobacteria fix CO2 as organic compounds using solar energy mainly by the reductive pentose phosphate cycle (also called Calvin cycle, Calvin-Benson cycle, or Calvin-Benson-Bassham cycle). There are, at least, five additional carbon fixation pathways known to exist in autotrophic bacteria and archaea, which differ in reducing compounds, energy source, and oxygen sensitivity of enzymes. (i) The reductive citric acid cycle (Arnon-Buchanan cycle) is found in microaerophiles and anaerobes, such as green sulfur bacteria. In one complete turn of this cycle, four molecules of CO2 are fixed by the enzymes that are sensitive to oxygen, resulting in the production of one molecule of oxaloacetate, which is itself an intermediate of the cycle. (ii) The reductive acetyl-CoA pathway (Wood-Ljungdahl pathway) is found in strictly anaerobic bacteria and archaea (Proteobacteria, Planctomycetes, Spirochaetes, and Euryarchaeota), some of which are methane-forming. A bifunctional enzyme, carbon monoxide dehydrogenase/acetyl-CoA synthase, catalyzes the reactions from CO2 to CO and from CO2 to a methyl group, and then to generate acetyl-CoA. (iii) The 3-hydroxypropionate bicycle is found in some green non-sulphur bacteria of the family Chloroflexaceae. In one complete turn of this bicycle, three molecules of bicarbonate are converted into one molecule of pyruvate. In addition, this bicycle provides the secondary benefit of useful intermediates for biosynthesis: acetyl-CoA, glyoxylate, and succinyl-CoA. (iv) The hydroxypropionate-hydroxybutyrate cycle is found in aerobic Crenarchaeota, Acidianus, Metallosphaera, and Sulfolobales. Some of the intermediates and the carboxylation reactions are the same as in the 3-hydroxypropionate bicycle. One complete turn of this cycle generates two molecules of acetyl-CoA, one of which is reutilized in the the cycle and the other is removed for cell material biosynthesis. (v) The dicarboxylate-hydroxybutyrate cycle was named after its intermediates: succinate (a kind of dicarboxylate) and hydroxybutyrate. This cycle has been found only in Ignicoccus hospitals, a strictly anaerobic hyperthermophilic archaea. Recent genome study suggests that this cycle may exist in Desulfurococcales (to which Ignicoccus belongs) and Thermoproteales (a taxon close to the origin of archaea). The first half of the cycle, from acetyl-CoA to succinate-CoA, corresponds to the reductive citric acid cycle and the latter half of the cycle, from succinate-CoA to two molecules of acetyl-CoA, corresponds to the hydroxypropionate-hydroxybutyrate cycle.

Modules complete in this genome:
- Phosphate acetyltransferase-acetate kinase pathway, acetyl-CoA => acetate (M00579)
